A KEGG organism pathway
Organism: Lysinibacillus capsici (Prokaryotes > Bacteria > Bacilli > Lysinibacillus)
Derived from the reference map by orthology, which does not show that the pathway is active here.

[Reactions]
  4-Methylcatechol => 2-Hydroxy-5-methyl-cis,cis-muconic semialdehyde. 4-Methylcatechol + Oxygen <=> 2-Hydroxy-5-methyl-cis,cis-muconic semialdehyde (R05295, EC 1.13.11.2). Catalysed by catechol 2,3-dioxygenase: ICJ70_04565.
  2-Hydroxy-5-methyl-cis,cis-muconate <=> 2-Oxo-5-methyl-cis-muconate (R05389, EC 5.3.2.6). Catalysed by 4-oxalocrotonate tautomerase: ICJ70_21865.
  2,3-Dihydroxytoluene => 2-Hydroxy-6-keto-2,4-heptadienoate. 2,3-Dihydroxytoluene + Oxygen <=> 2-Hydroxy-6-keto-2,4-heptadienoate (R04089, EC 1.13.11.2). Catalysed by catechol 2,3-dioxygenase: ICJ70_04565.

The pathway described above: Xylene degradation - Lysinibacillus capsici
KEGG pathway lcap00622
Class: Metabolism > Xenobiotics biodegradation and metabolism
